Pathway: Glycosphingolipid biosynthesis - globo and isoglobo series - Leopardus geoffroyi (Geoffroy's cat)
KEGG pathway lgf00603
Organism: Leopardus geoffroyi (Geoffroy's cat) (Eukaryotes > Animals > Mammals > Carnivora)
Derived from the reference map by orthology, which does not show that the pathway is active here.
Class: Metabolism > Glycan biosynthesis and metabolism

[Glycosphingolipid biosynthesis, globo-series, LacCer => Gb4Cer (module M00068, complete in this genome)]
(1) Lactosylceramide => Globotriaosylceramide. UDP-D-galactose + Lactosylceramide <=> UDP + Globotriaosylceramide (R05960, EC 2.4.1.228). Catalysed by lactosylceramide 4-alpha-galactosyltransferase: A4GALT (123590046).
(2) Globotriaosylceramide => Globoside. UDP-N-acetyl-D-galactosamine + Globotriaosylceramide <=> UDP + Globoside (R05962, EC 2.4.1.79). Catalysed by galactosylgalactosylglucosylceramide beta-D-acetylgalactosaminyltransferase: B3GALNT1 (123611301).

[Further reactions]
* Lactosylceramide => iGb3-Cer. UDP-D-galactose + Lactosylceramide <=> UDP + iGb3-Cer (R11320, EC 2.4.1.87). Catalysed by alpha-1,3-galactosyltransferase 2: A3GALT2 (123597564).
* iGb3-Cer => iGb4-Cer. UDP-N-acetyl-D-galactosamine + iGb3-Cer <=> UDP + iGb4-Cer (R11321, EC 2.4.1.79). Catalysed by galactosylgalactosylglucosylceramide beta-D-acetylgalactosaminyltransferase: B3GALNT1.
* iGb4-Cer => (Gal)2 (GalNAc)2 (Glc)1 (Cer)1. UDP-N-acetyl-D-galactosamine + iGb4-Cer <=> UDP + G02977 (R11322, EC 2.4.1.88). Catalysed by globoside alpha-N-acetylgalactosaminyltransferase: GBGT1 (123592426).
* Globotriaosylceramide => Lactosylceramide. H2O + Globotriaosylceramide <=> D-Galactose + Lactosylceramide (R05961, EC 3.2.1.22). Catalysed by alpha-galactosidase: GLA (123594546).
* Globoside => Globotriaosylceramide. H2O + Globoside <=> N-Acetyl-D-galactosamine + Globotriaosylceramide (R05963, EC 3.2.1.52). Catalysed by hexosaminidase: HEXA (123582749), HEXB (123606834).
* Globoside => Galactosylgloboside. UDP-D-galactose + Globoside <=> UDP + Galactosylgloboside (R05964, EC 2.4.1.-). Catalysed by beta-1,3-galactosyltransferase 5: B3GALT5 (123610564).
* (Gal)4 (GalNAc)1 (Glc)1 (GlcNAc)1 (Cer)1 => (Gal)4 (GalNAc)1 (Glc)1 (GlcNAc)1 (LFuc)1 (Cer)1. GDP-L-fucose + G00103 <=> GDP + G00104 (R05904, EC 2.4.1.152). Catalysed by 4-galactosyl-N-acetylglucosaminide 3-alpha-L-fucosyltransferase: FUT9 (123608743).
* Galactosylgloboside => Monosialylgalactosylgloboside. CMP-N-acetylneuraminate + Galactosylgloboside <=> CMP + Monosialylgalactosylgloboside (R05967, EC 2.4.3.2). Catalysed by beta-galactoside alpha-2,3-sialyltransferase (sialyltransferase 4A): ST3GAL1 (123585428); beta-galactoside alpha-2,3-sialyltransferase (sialyltransferase 4B): ST3GAL2 (123579435).
* Monosialylgalactosylgloboside => V3(NeuAc)2-Gb5Cer. Monosialylgalactosylgloboside + CMP-N-acetylneuraminate <=> V3(NeuAc)2-Gb5Cer + CMP (R13175, EC 2.4.3.8). Catalysed by alpha-N-acetylneuraminate alpha-2,8-sialyltransferase (sialyltransferase 8A): ST8SIA1 (123592201).
* Galactosylgloboside => Globo-H. GDP-L-fucose + Galactosylgloboside <=> GDP + Globo-H (R05968, EC 2.4.1.69). Catalysed by galactoside 2-L-fucosyltransferase 1/2: FUT1 (123578083), 123578090, FUT2 (123578093).
* Globoside => Forssman antigen. UDP-N-acetyl-D-galactosamine + Globoside <=> UDP + Forssman antigen (R05965, EC 2.4.1.88). Catalysed by globoside alpha-N-acetylgalactosaminyltransferase: GBGT1.
* Forssman antigen => Globoside. H2O + Forssman antigen <=> N-Acetyl-D-galactosamine + Globoside (R05966, EC 3.2.1.49). Catalysed by alpha-N-acetylgalactosaminidase: NAGA (123590449).
* Globoside => IV4-alpha-Gal-Gb4Cer. UDP-D-galactose + Globoside <=> UDP + IV4-alpha-Gal-Gb4Cer (R11376, EC 2.4.1.228). Catalysed by lactosylceramide 4-alpha-galactosyltransferase: A4GALT.
* IV4-alpha-Gal-Gb4Cer => NORint. UDP-N-acetyl-D-galactosamine + IV4-alpha-Gal-Gb4Cer <=> UDP + NORint (R11379, EC 2.4.1.79). Catalysed by galactosylgalactosylglucosylceramide beta-D-acetylgalactosaminyltransferase: B3GALNT1.
* NORint => NOR2 antigen. UDP-D-galactose + NORint <=> UDP + NOR2 antigen (R11377, EC 2.4.1.228). Catalysed by lactosylceramide 4-alpha-galactosyltransferase: A4GALT.

[Modules complete in this genome]
* Glycosphingolipid biosynthesis, globo-series, LacCer => Gb4Cer (M00068)
